Organism: Mus musculus (translated from human by orthology)
Modification: phosphorylation

Substrates and sites (the sources may list a subunit or partner of the modifying enzyme):
Add1: Thr445 [HPRD, KEA, PhosphoSite, dbPTM, phosphoELM; PMID 10209029]; Thr480 [KEA, dbPTM; PMID 10209029]; Ser724 [PhosphoSite]
App: Thr654 [PhosphoSite]; Thr729 [PhosphoSite, REACH; PMID 24305806]
Bace1: Ser498 [HPRD, PhosphoSite, phosphoELM]
Cfl1: Ser3 [PhosphoSite]
Cnn3: Ser293 [PhosphoSite]; Ser293 [PhosphoSite]; Ser296 [PhosphoSite]
Des: Thr17 [HPRD, KEA, PhosphoSite, phosphoELM; PMID 10574968, 12686604]; Thr76 [HPRD, KEA, PhosphoSite, phosphoELM; PMID 10574968]; Thr77 [HPRD, KEA, PhosphoSite, phosphoELM; PMID 10574968]
Dpysl2: Thr555 [KEA, PhosphoSite, SIGNOR, phosphoELM; PMID 10818093]; Thr555 [SIGNOR; PMID 10818093]
Eef1a1: Thr432 [HPRD, PhosphoSite, Sparser, phosphoELM; PMID 29353861]
Ezr: Thr567 [PhosphoSite]; Thr567 [KEA, REACH, Sparser; PMID 9456324, 21242007, 32647287]
Gfap: Thr7 [HPRD, KEA, PhosphoSite, phosphoELM; PMID 12177195, 12686604, 9099667]; Ser12 [HPRD, KEA, PhosphoSite, phosphoELM; PMID 12177195, 12686604, 2114109, 2155236, 7822264, 9099667]; Ser15 [HPRD, KEA, PhosphoSite, phosphoELM; PMID 12177195, 12686604, 2114109, 2155236, 7822264, 9099667]
Irf4: Ser446 [PhosphoSite]; Ser446 [SIGNOR; PMID 20697158]; Ser447 [PhosphoSite]; Ser447 [SIGNOR; PMID 20697158]
Irs1: Ser632 [PhosphoSite]; Ser635 [PhosphoSite]
Kif2a: Thr482 [PhosphoSite]
Limk1: Thr508 [HPRD, KEA, PhosphoSite, REACH, Sparser, phosphoELM; PMID 10559936, 10652353, 11340065, 12919678, 23601011]
Limk2: Thr484 [KEA, PhosphoSite, phosphoELM; PMID 11018042, 11171090, 11340065]; Thr505 [KEA, PhosphoSite, REACH, Sparser; PMID 11018042, 11171090, 11340065, 23601011]
Msn: Thr558 [HPRD, KEA, NCI-PID, PhosphoSite, REACH, RLIMS-P, Sparser, dbPTM, phosphoELM; PMID 15634677, 19144319, 9456324, 9516463, 9856983, 16601072, 18493596, 21242007, 22479572, 19255442]; Thr558 [PhosphoSite]
Myl12b: Ser20 [PhosphoSite]
Myl2: Ser15 [PhosphoSite, RLIMS-P; PMID 25412762]
Myl9: Thr19 [SIGNOR; PMID 8702756]; Thr19 [PhosphoSite, REACH, SIGNOR; PMID 27573465, 8702756]; Ser20 [SIGNOR; PMID 8702756]; Ser20 [SIGNOR; PMID 8702756]
Ncf1: Ser346 [PhosphoSite]
Nfatc1: Ser243 [PhosphoSite]; Ser243 [PhosphoSite]
Ppp1r12a: Thr694 [HPRD, PhosphoSite, REACH, Sparser, phosphoELM; PMID 19997641, 21242007, 26701920, 27251065, 28657365, 33482876]; Thr698 [HPRD, PhosphoSite, REACH, Sparser, phosphoELM; PMID 19997641, 21242007, 26701920, 27251065, 28657365, 33482876]; Ser851 [REACH, Sparser, dbPTM; PMID 21242007, 27251065, 11331307]; Thr852 [HPRD, KEA, PhosphoSite, REACH, SIGNOR, Sparser; PMID 10601309, 11931630, 12220642, 12563012, 12600888, 21242007, 26701920, 27251065, 27927737, 29955616, 34085177]; Thr852 [PhosphoSite, SIGNOR; PMID 12220642]
Ppp1r12c: Thr560 [dbPTM; PMID 11399775, 17525332]
Ppp1r14a: Thr38 [SIGNOR; PMID 32471307]; Thr38 [HPRD, KEA, PhosphoSite, SIGNOR, phosphoELM; PMID 12563012, 32471307]
Ppp1r14b: Thr57 [HPRD, PhosphoSite, phosphoELM]
Rdx: Thr564 [PhosphoSite]; Thr564 [HPRD, KEA, PhosphoSite, REACH, phosphoELM; PMID 9456324, 21242007]; Thr573 [HPRD, KEA, phosphoELM; PMID 9456324]
[this protein]: Ser1366 [PhosphoSite, REACH, RLIMS-P; PMID 25288205, 26626121]; Ser1374 [PhosphoSite]; Ser1379 [PhosphoSite]
Sh3gl2: Thr14 [SIGNOR; PMID 16164598]; Thr14 [NCI-PID, PhosphoSite, SIGNOR; PMID 16164598]
Snap25: Thr138 [PhosphoSite]
Sorl1: Ser2207 [PhosphoSite, REACH, Sparser, dbPTM; PMID 22621900, 23264752, 31892243, 21147781]
Tnni3: Ser23 [PhosphoSite]; Ser24 [PhosphoSite]; Thr144 [PhosphoSite]
Vim: Ser72 [HPRD, KEA, NCI-PID, PhosphoSite, RLIMS-P, Sparser, dbPTM, phosphoELM; PMID 9565595, 12458200, 15676024, 33525953, 14762106, 18669648, 19007248]; Ser73 [KEA; PMID 11420699, 11895474, 12458200, 14722118, 17081983]

Enzyme: Rock2